Organism: Pedobacter jejuensis. Proteins placed by automatic annotation (unreviewed entries).

Sub-pathway: sn-glycerol 3-phosphate from glycerol
Step 1 of 1: glycerol kinase (EC 2.7.1.30). Genes: glpK (D7004_11330, A0A3N0BSU7)
  glycerol + ATP = sn-glycerol 3-phosphate + ADP + H(+) [RHEA:21644]

Pathway: glycerol degradation via glycerol kinase pathway (polyol metabolism) in Pedobacter jejuensis.
